# Protein modification > glycosylation > N-linked glycosylation > complex N-glycan maturation

Organism: Prasinoderma coloniale
Source: MapMan bin assignment (PLAZA 5.0)

Protein modification > glycosylation > N-linked glycosylation > complex N-glycan maturation > class-II glucosidase II heterodimer (1):
PRCOL_00001591

Identifier: 18.1.1.6
Parent bin: Protein modification > glycosylation > N-linked glycosylation
Child terms with annotated genes: Protein modification > glycosylation > N-linked glycosylation > complex N-glycan maturation > class-II glucosidase II heterodimer (1)
